Organism: Mus musculus (translated from human by orthology)

Regulation collected from pathway and interaction resources:
1. Ar (Androgen receptor) regulates transcription of [this gene product] [HTRIdb; PMID 20610535]

Target: Rdh16
Identifier: O54909
Protein name: Retinol dehydrogenase 16